# Monobactam biosynthesis - Marivita sp. tig00000067
KEGG pathway matg00261
Organism: Marivita sp. tig00000067 (Prokaryotes > Bacteria > Alphaproteobacteria > Marivita)
Projected from a reference pathway through KEGG orthologs, so not all of it need apply to this organism.
Class: Metabolism > Biosynthesis of other secondary metabolites

[Reactions]
* L-Aspartate => 4-Phospho-L-aspartate. ATP + L-Aspartate <=> ADP + 4-Phospho-L-aspartate (R00480, EC 2.7.2.4). Catalysed by aspartate kinase: ACMVPR_10975.
* Sulfate => Adenylyl sulfate. ATP + Sulfate <=> Diphosphate + Adenylyl sulfate (R00529, EC 2.7.7.4). Catalysed by sulfate adenylyltransferase: ACMVPR_20190.
* Pyruvate + L-Aspartate 4-semialdehyde => (2S,4S)-4-Hydroxy-2,3,4,5-tetrahydrodipicolinate. L-Aspartate 4-semialdehyde + Pyruvate <=> (2S,4S)-4-Hydroxy-2,3,4,5-tetrahydrodipicolinate + H2O (R10147, EC 4.3.3.7). Catalysed by 4-hydroxy-tetrahydrodipicolinate synthase: ACMVPR_05515, dapA (ACMVPR_19360).
* (2S,4S)-4-Hydroxy-2,3,4,5-tetrahydrodipicolinate => 2,3,4,5-Tetrahydrodipicolinate. 2,3,4,5-Tetrahydrodipicolinate + NAD+ + H2O <=> (2S,4S)-4-Hydroxy-2,3,4,5-tetrahydrodipicolinate + NADH + H+ (R04198, EC 1.17.1.8). Catalysed by 4-hydroxy-tetrahydrodipicolinate reductase: dapB (ACMVPR_19310).
* (2S,4S)-4-Hydroxy-2,3,4,5-tetrahydrodipicolinate => 2,3,4,5-Tetrahydrodipicolinate. 2,3,4,5-Tetrahydrodipicolinate + NADP+ + H2O <=> (2S,4S)-4-Hydroxy-2,3,4,5-tetrahydrodipicolinate + NADPH + H+ (R04199, EC 1.17.1.8). Catalysed by 4-hydroxy-tetrahydrodipicolinate reductase: dapB.

[Other genes on the map]
* ACMVPR_16325: aspartate-semialdehyde dehydrogenase [K00133; EC 1.2.1.11]
